Photosynthesis > photophosphorylation > photosystem II > PS-II complex > component PsbH
Chondrus crispus, MapMan bin assignment (Mercator4 X4, Ensembl Plants 39)

Identifier: 1.1.1.2.3
Parent bin: Photosynthesis > photophosphorylation > photosystem II > PS-II complex

Genes assigned to this bin (1):
- psbH (photosystem II reaction center protein H)
